Organism: Endobacter medicaginis. Proteins placed by automatic annotation (unreviewed entries).

Sub-pathway: 2-amino-4-hydroxy-6-hydroxymethyl-7,8-dihydropteridine diphosphate from 7,8-dihydroneopterin triphosphate
Step 3 of 4: dihydroneopterin aldolase (EC 4.1.2.25). Genes: FHR90_000580 (A0A839USK2)
  7,8-dihydroneopterin = 6-hydroxymethyl-7,8-dihydropterin + glycolaldehyde [RHEA:10540]

Not placed at a step:
Other members. Genes: FHR90_001048 (A0A850NLA9)

Pathway: tetrahydrofolate biosynthesis (cofactor biosynthesis) in Endobacter medicaginis.
